Pathway: Carbapenem biosynthesis - Haliscomenobacter hydrossis
KEGG pathway hhy00332
Organism: Haliscomenobacter hydrossis (Prokaryotes > Bacteria > Bacteroidota > Haliscomenobacter)
Genes are placed on KEGG's reference pathway by orthology. The organism may not use every step.
Class: Metabolism > Biosynthesis of other secondary metabolites

Reactions:
- L-Glutamate => L-Glutamyl 5-phosphate. ATP + L-Glutamate <=> ADP + L-Glutamyl 5-phosphate (R00239, EC 2.7.2.11). Catalysed by glutamate 5-kinase: Halhy_3278.
- L-Glutamyl 5-phosphate => L-Glutamate 5-semialdehyde. L-Glutamate 5-semialdehyde + Orthophosphate + NADP+ <=> L-Glutamyl 5-phosphate + NADPH + H+ (R03313, EC 1.2.1.41). Catalysed by glutamate-5-semialdehyde dehydrogenase: Halhy_1886.
